L-isoleucine biosynthesis in Allostella humosa

Class: Amino-acid biosynthesis. Proteins placed by automatic annotation (unreviewed entries).

Sub-pathway: 2-oxobutanoate from pyruvate
Step 1 of 3: (R)-citramalate synthase (EC 2.3.3.21). Genes: EDC65_1432 (A0A3N1M8U5)
  pyruvate + acetyl-CoA + H2O = (3R)-citramalate + CoA + H(+) [RHEA:19045]

Sub-pathway: L-isoleucine from 2-oxobutanoate
Step 1 of 4: acetolactate synthase (EC 2.2.1.6). Genes: EDC65_5002 (A0A3N1KP71), EDC65_5003 (A0A3N1KS86)
  2 pyruvate + H(+) = (2S)-2-acetolactate + CO2 [RHEA:25249]
Step 2 of 4: ketol-acid reductoisomerase (NADP(+)) (EC 1.1.1.86); ketol-acid reductoisomerase [NAD(P)(+)] (EC 1.1.1.383). Genes: ilvC (EDC65_5000, A0A3N1KUX4)
  (2R)-2,3-dihydroxy-3-methylbutanoate + NADP(+) = (2S)-2-acetolactate + NADPH + H(+) [RHEA:22068]
  (2R,3R)-2,3-dihydroxy-3-methylpentanoate + NADP(+) = (S)-2-ethyl-2-hydroxy-3-oxobutanoate + NADPH + H(+) [RHEA:13493]
Step 3 of 4: dihydroxy-acid dehydratase (EC 4.2.1.9). Genes: ilvD (EDC65_3958, A0A3N1KRS3)
  (2R)-2,3-dihydroxy-3-methylbutanoate = 3-methyl-2-oxobutanoate + H2O [RHEA:24809]
  (2R,3R)-2,3-dihydroxy-3-methylpentanoate = (S)-3-methyl-2-oxopentanoate + H2O [RHEA:27694]
Step 3 of 4: dihydroxy-acid dehydratase (EC 4.2.1.9). Genes: ilvD (EDC65_4466, A0A3N1KX68)
  (2R,3R)-2,3-dihydroxy-3-methylpentanoate = (S)-3-methyl-2-oxopentanoate + H2O [RHEA:27694]
  (2R)-2,3-dihydroxy-3-methylbutanoate = 3-methyl-2-oxobutanoate + H2O [RHEA:24809]
Step 4 of 4: branched-chain-amino-acid transaminase (EC 2.6.1.42). Genes: EDC65_4033 (A0A3N1L260)
  L-isoleucine + 2-oxoglutarate = (S)-3-methyl-2-oxopentanoate + L-glutamate [RHEA:24801]
  L-leucine + 2-oxoglutarate = 4-methyl-2-oxopentanoate + L-glutamate [RHEA:18321]
  L-valine + 2-oxoglutarate = 3-methyl-2-oxobutanoate + L-glutamate [RHEA:24813]
Step 4 of 4: branched-chain-amino-acid transaminase (EC 2.6.1.42). Genes: ilvE (EDC65_5475, A0A3N1KRU6), ilvE (EDC65_3429, A0A3N1KX67)
  L-isoleucine + 2-oxoglutarate = (S)-3-methyl-2-oxopentanoate + L-glutamate [RHEA:24801]
  L-valine + 2-oxoglutarate = 3-methyl-2-oxobutanoate + L-glutamate [RHEA:24813]
  L-leucine + 2-oxoglutarate = 4-methyl-2-oxopentanoate + L-glutamate [RHEA:18321]
Step 4 of 4: branched-chain-amino-acid transaminase (EC 2.6.1.42). Genes: ilvE (EDC65_3924, A0A3N1L0S4)
  L-valine + 2-oxoglutarate = 3-methyl-2-oxobutanoate + L-glutamate [RHEA:24813]
  L-leucine + 2-oxoglutarate = 4-methyl-2-oxopentanoate + L-glutamate [RHEA:18321]
  L-isoleucine + 2-oxoglutarate = (S)-3-methyl-2-oxopentanoate + L-glutamate [RHEA:24801]
Step 4 of 4: branched-chain-amino-acid transaminase (EC 2.6.1.42). Genes: ilvE (EDC65_1634, A0A3N1MF78)
  L-valine + 2-oxoglutarate = 3-methyl-2-oxobutanoate + L-glutamate [RHEA:24813]
  L-isoleucine + 2-oxoglutarate = (S)-3-methyl-2-oxopentanoate + L-glutamate [RHEA:24801]
  L-leucine + 2-oxoglutarate = 4-methyl-2-oxopentanoate + L-glutamate [RHEA:18321]
